Glycolysis in Adhaeribacter radiodurans KUDC8001

Genome GCF_014075995.1 (Bacteroidota); 10 of 18 orthologous groups present.

- Pgi, Glucose-6-phosphate isomerase (COG0166; EC 5.3.1.9): HUW48_RS02025 (WP_182414086.1, 555 aa)
- PfkA, 6-phosphofructokinase, ATP- or PPi-dependent (COG0205; EC 2.7.1.11;EC 2.7.1.90): HUW48_RS17650 (WP_182412196.1, 323 aa)
- RbsK, 6-phosphofructokinase, ribokinase family (COG0524; EC 2.7.1.11): HUW48_RS04740 (WP_246343693.1, 309 aa), HUW48_RS11320 (WP_182415772.1, 293 aa), HUW48_RS16110 (WP_182411928.1, 299 aa), HUW48_RS21255 (WP_182412841.1, 308 aa), HUW48_RS26075 (WP_182413720.1, 304 aa), HUW48_RS26170 (WP_220463975.1, 336 aa)
- Fba, Fructose bisphosphate aldolase, class II (COG0191; EC 4.1.2.13): HUW48_RS04745 (WP_182414581.1, 277 aa), HUW48_RS20695 (WP_182412746.1, 358 aa)
- TpiA, Triosephosphate isomerase (COG0149; EC 5.3.1.1): HUW48_RS23425 (WP_182413241.1, 253 aa)
- GapA, Glyceraldehyde-3-phosphate dehydrogenase (COG0057; EC 1.2.1.12): HUW48_RS13725 (WP_182416213.1, 334 aa)
- Pgk, 3-phosphoglycerate kinase (COG0126; EC 2.7.2.3): HUW48_RS15615 (WP_182411832.1, 397 aa)
- GpmI, Phosphoglycerate mutase, BPG-independent (COG0696; EC 5.4.2.12): HUW48_RS24445 (WP_182413422.1, 509 aa)
- Eno, Enolase (COG0148; EC 4.2.1.11): HUW48_RS20400 (WP_182412700.1, 425 aa)
- PykF, Pyruvate kinase (COG0469; EC 2.7.1.40): HUW48_RS19715 (WP_182412572.1, 476 aa)
Not found in this genome: Glk (COG0837), Hxk (COG5026), OxdD (COG2140), Pfk2 (COG4809), Fba1 (COG3588), FbaB (COG1830), GpmA (COG0588), ApgM (COG3635)
